N-acetylneuraminate degradation in Arthrobacter nitrophenolicus

Class: Amino-sugar metabolism. Proteins placed by automatic annotation (unreviewed entries).

Sub-pathway: D-fructose 6-phosphate from N-acetylneuraminate
Step 5 of 5: glucosamine-6-phosphate deaminase (EC 3.5.99.6). Genes: nagB (G205_03651, L8TUY7), nagB (G205_02328, L8TVJ0)
  alpha-D-glucosamine 6-phosphate + H2O = beta-D-fructose 6-phosphate + NH4(+) [RHEA:12172]
